Xylan degradation in Serendipita indica DSM 11827

Class: Glycan degradation. Proteins placed by automatic annotation (unreviewed entries).

Other members. Genes: PIIN_05859 (G4TKT1), PIIN_05861 (G4TKT3), PIIN_05862 (G4TKT4), PIIN_05863 (G4TKT5), PIIN_05886 (G4TKV8), PIIN_05887 (G4TKV9), PIIN_05889 (G4TKW1), PIIN_06854 (G4TNM5), PIIN_08869 (G4TUA6), PIIN_09690 (G4TWK7), PIIN_10116 (G4TXS3), PIIN_10522 (G4TYY6), PIIN_10672 (G4TZE1), PIIN_10892 (G4U014), PIIN_06889 (G4U378), PIIN_06890 (G4U379)
